# Folate biosynthesis - Babesia microti
KEGG pathway bmic00790
Organism: Babesia microti (Eukaryotes > Protists > Alveolates > Apicomplexans)
Projected from a reference pathway through KEGG orthologs, so not all of it need apply to this organism.
Class: Metabolism > Metabolism of cofactors and vitamins

Reactions:
- 7,8-Dihydroneopterin 3'-triphosphate => 7,8-Dihydroneopterin. 7,8-Dihydroneopterin 3'-triphosphate + 3 H2O <=> 7,8-Dihydroneopterin + 3 Orthophosphate (R04620, EC 3.1.3.1). Catalysed by alkaline phosphatase D: BMR1_02g01775.
- Dihydropteroate => Dihydrofolate. ATP + Dihydropteroate + L-Glutamate <=> ADP + Orthophosphate + Dihydrofolate (R02237, EC 6.3.2.12, 6.3.2.17). Catalysed by dihydrofolate synthase / folylpolyglutamate synthase: BmR1_04g09075.
- Dihydrofolate <=> Tetrahydrofolate. Tetrahydrofolate + NAD+ <=> Dihydrofolate + NADH + H+ (R00936, EC 1.5.1.3). Catalysed by dihydrofolate reductase / thymidylate synthase: BMR1_02g03680.
- Dihydrofolate <=> Tetrahydrofolate. Tetrahydrofolate + NADP+ <=> Dihydrofolate + NADPH + H+ (R00939, EC 1.5.1.3). Catalysed by dihydrofolate reductase / thymidylate synthase: BMR1_02g03680.
- Dihydrofolate <=> Folate. Dihydrofolate + NAD+ <=> Folate + NADH + H+ (R02235, EC 1.5.1.3). Catalysed by dihydrofolate reductase / thymidylate synthase: BMR1_02g03680.
- Folate => Tetrahydrofolate. Tetrahydrofolate + 2 NAD+ <=> Folate + 2 NADH + 2 H+ (R00937, EC 1.5.1.3). Catalysed by dihydrofolate reductase / thymidylate synthase: BMR1_02g03680.
- Tetrahydrofolate <=> THF-L-glutamate. ATP + Tetrahydrofolate + L-Glutamate <=> ADP + Orthophosphate + THF-L-glutamate (R00942, EC 6.3.2.17). Catalysed by dihydrofolate synthase / folylpolyglutamate synthase: BmR1_04g09075.
- Folate => Tetrahydrofolate. Tetrahydrofolate + 2 NADP+ <=> Folate + 2 NADPH + 2 H+ (R00940, EC 1.5.1.3). Catalysed by dihydrofolate reductase / thymidylate synthase: BMR1_02g03680.
- Dihydrofolate <=> Folate. Dihydrofolate + NADP+ <=> Folate + NADPH + H+ (R02236, EC 1.5.1.3). Catalysed by dihydrofolate reductase / thymidylate synthase: BMR1_02g03680.
- THF-polyglutamate <=> THF-polyglutamate. ATP + THF-polyglutamate(n) + L-Glutamate <=> ADP + Orthophosphate + THF-polyglutamate(n+1) (R04241, EC 6.3.2.17). Catalysed by dihydrofolate synthase / folylpolyglutamate synthase: BmR1_04g09075.
